Terpenoid backbone biosynthesis in Candidatus Methanomassiliicoccus intestinalis Issoire-Mx1
Subsystem of KBase model GCF_000404225.1, a genome-scale metabolic model of Candidatus Methanomassiliicoccus intestinalis Issoire-Mx1. It holds 9 reactions and 3 genes.
The model file names no subsystems; reactions are grouped by the subsystem or pathway that their identifiers have in BiGG, VMH, KEGG or MetaCyc, so a group may be only a fragment of its pathway.

1. (R)-Mevalonate:NADP+ oxidoreductase (CoA acylating), EC 1.1.1.34
   2 NADPH + 2 H+ + HMG-CoA → 2 NADP + CoA + Mevalonic acid  (cytosol)

2. ATP:(R)-mevalonate 5-phosphotransferase, EC 2.7.1.36
   ATP + Mevalonic acid ⇌ ADP + H+ + 5-phosphomevalonate  (cytosol)
   Genes: mvk

3. ATP:(R)-5-phosphomevalonate phosphotransferase, EC 2.7.4.2
   ATP + H+ + 5-phosphomevalonate → ADP + 5-diphosphomevalonate  (cytosol)

4. ATP:(R)-5-diphosphomevalonate carboxy-lyase (adding ATP; isopentenyl-diphosphate-forming), EC 4.1.1.33
   ATP + 5-diphosphomevalonate → ADP + Phosphate + CO2 + Isopentenyldiphosphate  (cytosol)

5. Isopentenyl-diphosphate delta3-delta2-isomerase, EC 5.3.3.2
   Isopentenyldiphosphate ⇌ DMAPP  (cytosol)
   Genes: fni

6. Dimethylallyl-diphosphate:isopentenyl-diphosphate, EC 2.5.1.1
   Isopentenyldiphosphate + DMAPP → PPi + H+ + Geranyldiphosphate  (cytosol)

7. Geranyl-diphosphate:isopentenyl-diphosphate geranyltrans-transferase, EC 2.5.1.10
   Isopentenyldiphosphate + Geranyldiphosphate → PPi + H+ + Farnesyldiphosphate  (cytosol)

8. Undecaprenyl diphosphate synthase, EC 2.5.1.31
   8 Isopentenyldiphosphate + Farnesyldiphosphate ⇌ 8 PPi + 8 H+ + Bactoprenyl diphosphate  (cytosol)
   Genes: uppS

9. (2E,6E)-farnesyl-diphosphate:isopentenyl-diphosphate farnesyltranstransferase (adding 3 isopentenyl units), EC 2.5.1.83
   3 Isopentenyldiphosphate + Farnesyldiphosphate → 3 PPi + 3 H+ + all-trans-Hexaprenyl diphosphate  (cytosol)